Phospho2
Organism: Mus musculus (translated from human by orthology)
Identifier: Q9D9M5
Protein name: Pyridoxal phosphate phosphatase PHOSPHO2

Regulation collected from pathway and interaction resources:
1. E2f4 (Transcription factor E2F4) regulates transcription of Phospho2 [HTRIdb; PMID 17531812]
2. Binding partners, no direction known: Nab2 [HuRI, IntAct; PMID 25416956, 32296183]